Gut microbiome atlas model msp_1389: Aminoacyl-tRNA biosynthesis
Organism: unclassified Anaeroplasmataceae (metagenomic species pangenome msp_1389)
17 reactions.
The model file names no subsystems; reactions are grouped by the subsystem or pathway that their identifiers have in BiGG, VMH, KEGG or MetaCyc, so a group may be only a fragment of its pathway.

reaction | equation | compartment | EC | gene rule | PMID
rxn06280: L-Tyrosine:tRNA(Tyr) ligase (AMP-forming) | ATP + H+ + L-Tyrosine + tRNA(Tyr) → PPi + AMP + L-Tyrosyl-tRNA(Tyr) | cytosol | 6.1.1.1 | - | -
rxn06300: L-Alanine:tRNA(Ala) ligase (AMP-forming) | ATP + L-Alanine + H+ + tRNA(Ala) → PPi + AMP + L-Alanyl-tRNA | cytosol | 6.1.1.7 | - | -
rxn06432: L-Arginine:tRNA(Arg) ligase (AMP-forming) | ATP + L-Arginine + H+ + tRNA(Arg) → PPi + AMP + L-Arginyl-tRNA | cytosol | 6.1.1.19 | - | -
rxn06434: L-Asparagine:tRNA(Asn) ligase (AMP-forming) | ATP + H+ + L-Asparagine + tRNA(Asn) → PPi + AMP + Asn-tRNA(Asn) | cytosol | 6.1.1.22 | - | -
rxn06435: L-Cysteine:tRNA(Cys) ligase (AMP-forming) | ATP + H+ + L-Cysteine + tRNA(Cys) → PPi + AMP + L-Cysteinyl-tRNA(Cys) | cytosol | 6.1.1.16 | - | -
rxn06438: Glycine:tRNA(Gly) ligase (AMP-forming) | ATP + Glycine + H+ + tRNA(Gly) → PPi + AMP + Glycyl-tRNA(Gly) | cytosol | 6.1.1.14 | - | -
rxn06439: L-Histidine:tRNA(His) ligase (AMP-forming) | ATP + H+ + L-Histidine + tRNA(His) → PPi + AMP + L-Histidyl-tRNA(His) | cytosol | 6.1.1.21 | - | -
rxn06440: L-Isoleucine:tRNA(Ile) ligase (AMP-forming) | ATP + H+ + L-Isoleucine + tRNA(Ile) → PPi + AMP + L-Isoleucyl-tRNA(Ile) | cytosol | 6.1.1.5 | - | -
rxn06441: L-Leucine:tRNA(Leu) ligase (AMP-forming) | ATP + H+ + L-Leucine + tRNA(Leu) → PPi + AMP + L-Leucyl-tRNA | cytosol | 6.1.1.4 | - | -
rxn06443: L-Methionine:tRNAMet ligase (AMP-forming) | ATP + L-Methionine + H+ + tRNA(Met) → PPi + AMP + L-Methionyl-tRNA | cytosol | 6.1.1.10 | - | -
rxn06444: L-Phenylalanine:tRNA(Ala) ligase (AMP-forming) | ATP + L-Phenylalanine + H+ + tRNA(Phe) → PPi + AMP + L-Phenylalanyl-tRNA(Phe) | cytosol | 6.1.1.20 | - | -
rxn06445: L-Proline:tRNA(Pro) ligase (AMP-forming) | ATP + H+ + L-Proline + tRNA(Pro) → PPi + AMP + L-Prolyl-tRNA(Pro) | cytosol | 6.1.1.15 | - | -
rxn06446: L-Serine:tRNA(Ser) ligase (AMP-forming) | ATP + L-Serine + tRNA(Ser) → PPi + AMP + L-Seryl-tRNA(Ser) | cytosol | 6.1.1.11 | - | -
rxn06447: L-Threonine:tRNA(Thr) ligase (AMP-forming) | ATP + L-Threonine + tRNA(Thr) → PPi + AMP + L-Threonyl-tRNA(Thr) | cytosol | 6.1.1.3 | - | -
rxn06448: L-Tryptophan -tRNA(Trp) ligase (AMP-forming) | ATP + L-Tryptophan + H+ + tRNA(Trp) → PPi + AMP + L-Tryptophanyl-tRNA(Trp) | cytosol | 6.1.1.2 | - | -
rxn06449: L-Valine:tRNAVal ligase (AMP-forming) | ATP + H+ + L-Valine + tRNA(Val) → PPi + AMP + L-Valyl-tRNA(Val) | cytosol | 6.1.1.9 | - | -
rxn06936: L-Aspartate:tRNA(Asp) ligase (AMP-forming) | ATP + L-Aspartate + H+ + tRNA(Asp) → PPi + AMP + L-Aspartyl-tRNA(Asp) | cytosol | 6.1.1.12, 6.1.1.23 | - | -